Predicted complex TPK1-UBE2J2
Organism: Homo sapiens
Complex Portal accession: CPX-20176

Components:
UBE2J2 (Ubiquitin-conjugating enzyme E2 J2, UniProt Q8N2K1)
TPK1 (Thiamine pyrophosphokinase 1, UniProt Q9H3S4)

hu.MAP: huMAP3_11566.1
Evidence: machine learning method evidence used in automatic assertion (ECO:0008004)